Organism: Caulochytrium protostelioides. Proteins placed by automatic annotation (unreviewed entries).

Other members. Genes: CXG81DRAFT_4697 (A0A4P9XF38)

Pathway: sphingolipid metabolism (lipid metabolism) in Caulochytrium protostelioides.
